# Notch signaling pathway - Gymnogyps californianus (California condor)
KEGG pathway gcl04330
Organism: Gymnogyps californianus (California condor) (Eukaryotes > Animals > Birds > Accipitriformes)
Projected from a reference pathway through KEGG orthologs, so not all of it need apply to this organism.
Class: Environmental Information Processing > Signal transduction

The Notch signaling pathway is an evolutionarily conserved, intercellular signaling mechanism essential for proper embryonic development in all metazoan organisms in the Animal kingdom. The Notch proteins (Notch1-Notch4 in vertebrates) are single-pass receptors that are activated by the Delta (or Delta-like) and Jagged/Serrate families of membrane-bound ligands. They are transported to the plasma membrane as cleaved, but otherwise intact polypeptides. Interaction with ligand leads to two additional proteolytic cleavages that liberate the Notch intracellular domain (NICD) from the plasma membrane. The NICD translocates to the nucleus, where it forms a complex with the DNA binding protein CSL, displacing a histone deacetylase (HDAc)-co-repressor (CoR) complex from CSL. Components of an activation complex, such as MAML1 and histone acetyltransferases (HATs), are recruited to the NICD-CSL complex, leading to the transcriptional activation of Notch target genes.

[Interactions and regulation (reference wiring, genes placed by orthology)]
* Key: -> activation, -| inhibition, => induced expression, =| repressed expression, --- binding, -+- dissociation, ..> indirect effect, -/- lost interaction, ... state change.
* LFNG/RFNG/MFNG -> NOTCH1/NOTCH2 (inhibition)
* NOTCH1/NOTCH2 -> DTX4/DTX3L/DTX2
* NOTCH1/NOTCH2 is linked to RBPJ/RBPJL via Notch intracellular domain
* RBPJ/RBPJL => HES1 group (HES1, HES4, 127024825 [HES5], 127024826 [HES5], 127024851 [HES5]); HEY1/HEY2/HEYL; NRARP
* RBPJ/RBPJL --- SNW1
* DLL1/DLL4 -> NOTCH1/NOTCH2
* JAG1/JAG2 -> NOTCH1/NOTCH2 (inhibition)
* ADAM17 -> NOTCH1/NOTCH2
* NUMB -| NOTCH1/NOTCH2
* ITCH -| NOTCH1/NOTCH2 (ubiquitination)
* the complex of APH1A + PSEN1/PSEN2 + NCSTN -> NOTCH1/NOTCH2
* the complex of CREBBP group (CREBBP, EP300, KAT2B, KAT2A) + MAML3/MAML1/MAML2 -> RBPJ/RBPJL
* DVL3/DVL1 -| NOTCH1/NOTCH2
* SPEN -| RBPJ/RBPJL
* the complex of HDAC2/HDAC1 + CTBP1/CTBP2/127021791 [CTBP] -| RBPJ/RBPJL
* HES1/HES4 -| RBPJ/RBPJL
* the complex of HDAC2/HDAC1 + TLE3 group (TLE3, TLE2, TLE1, 127025452 [GRO], 127027179 [GRO]) -| RBPJ/RBPJL
* the complex of HDAC2/HDAC1 + CIRSR + NCOR2 -| RBPJ/RBPJL
* NRARP -| RBPJ/RBPJL
* ATXN1/ATXN1L -| RBPJ/RBPJL

[Genes]
* DLL1 (127014493): delta-like protein 1 [K06051]
* DLL4 (127016631): delta-like protein 4 [K06051]
* JAG1 (127014704): protein jagged-1 [K06052]
* JAG2 (127017198): LOW QUALITY PROTEIN: protein jagged-2 [K21635]
* LFNG (127022533): beta-1,3-N-acetylglucosaminyltransferase lunatic fringe [K05948; EC 2.4.1.222]
* RFNG (127024075): beta-1,3-N-acetylglucosaminyltransferase radical fringe [K05948; EC 2.4.1.222]
* MFNG (127029652): beta-1,3-N-acetylglucosaminyltransferase manic fringe [K05948; EC 2.4.1.222]
* NOTCH1 (127023559): neurogenic locus notch homolog protein 1 isoform X1 [K02599]
* NOTCH2 (127018808): neurogenic locus notch homolog protein 2 [K20994]
* RBPJ (127015513): recombining binding protein suppressor of hairless isoform X1 [K06053]
* RBPJL (127023478): recombining binding protein suppressor of hairless-like protein [K06053]
* HES1 (127020083): transcription factor HES-1 [K06054]
* HES4 (127024742): transcription factor HES-4 isoform X1 [K06054]
* 127024825: transcription factor HES-5-like [K06055]
* 127024826: transcription factor HES-5-like [K06055]
* 127024851: transcription factor HES-5-like [K06055]
* HEY1 (127012974): hairy/enhancer-of-split related with YRPW motif protein 1 isoform X1 [K09091]
* HEY2 (127014397): LOW QUALITY PROTEIN: hairy/enhancer-of-split related with YRPW motif protein 2 [K09091]
* HEYL (127025067): hairy/enhancer-of-split related with YRPW motif-like protein [K09091]
* NRARP (127023653): notch-regulated ankyrin repeat-containing protein [K26480]
* DVL3 (127019889): segment polarity protein dishevelled homolog DVL-3 isoform X1 [K02353]
* DVL1 (127024818): segment polarity protein dishevelled homolog DVL-1 isoform X1 [K02353]
* NUMB (127016385): protein numb homolog isoform X1 [K06057]
* ITCH (127023130): E3 ubiquitin-protein ligase Itchy homolog isoform X1 [K05632; EC 2.3.2.26]
* DTX4 (127016689): LOW QUALITY PROTEIN: E3 ubiquitin-protein ligase DTX4 [K06058; EC 2.3.2.27]
* DTX3L (127018130): E3 ubiquitin-protein ligase DTX3L [K06058; EC 2.3.2.27]
* DTX2 (127024475): probable E3 ubiquitin-protein ligase DTX2 isoform X1 [K06058; EC 2.3.2.27]
* ADAM17 (127014468): disintegrin and metalloproteinase domain-containing protein 17 isoform X1 [K06059; EC 3.4.24.86]
* PSEN1 (127016620): presenilin-1 isoform X1 [K04505; EC 3.4.23.-]
* PSEN2 (127015340): presenilin-2 isoform X1 [K04522; EC 3.4.23.-]
* NCSTN (127026903): nicastrin [K06171]
* APH1A (127027001): gamma-secretase subunit APH-1A [K06172]
* MAML3 (127016227): mastermind-like protein 3 [K06061]
* MAML1 (127021905): mastermind-like protein 1 isoform X1 [K06061]
* MAML2 (127027490): mastermind-like protein 2 [K06061]
* CREBBP (127022661): CREB-binding protein isoform X1 [K04498; EC 2.3.1.48]
* EP300 (127029638): histone acetyltransferase p300 isoform X1 [K04498; EC 2.3.1.48]
* KAT2B (127012602): histone acetyltransferase KAT2B [K06062; EC 2.3.1.48]
* KAT2A (127026552): LOW QUALITY PROTEIN: histone acetyltransferase KAT2A [K06062; EC 2.3.1.48]
* SNW1 (127017370): SNW domain-containing protein 1 [K06063]
* CTBP1 (127016256): C-terminal-binding protein 1 isoform X1 [K04496; EC 1.1.1.428]
* CTBP2 (127017584): C-terminal-binding protein 2 isoform X1 [K04496; EC 1.1.1.428]
* 127021791: C-terminal-binding protein 2 [K04496; EC 1.1.1.428]
* TLE3 (127020406): transducin-like enhancer protein 3 isoform X1 [K04497]
* 127025452: transducin-like enhancer protein 1 [K04497]
* TLE2 (127025453): transducin-like enhancer protein 2 isoform X1 [K04497]
* TLE1 (127027155): transducin-like enhancer protein 1 isoform X1 [K04497]
* 127027179: transducin-like enhancer protein 4 [K04497]
* NCOR2 (127023063): nuclear receptor corepressor 2 [K06065]
* CIRSR (127018347): corepressor interacting with RBPJ 1 isoform X1 [K06066]
* SPEN (127024791): LOW QUALITY PROTEIN: msx2-interacting protein [K25100]
* HDAC2 (127014687): histone deacetylase 2 [K06067; EC 3.5.1.98]
* HDAC1 (127025058): histone deacetylase 1 [K06067; EC 3.5.1.98]
* ATXN1 (127012576): ataxin-1 [K23616]
* ATXN1L (127021088): LOW QUALITY PROTEIN: ataxin-1-like [K23616]
* RITA1 (127022989): RBPJ-interacting and tubulin-associated protein 1 [K28984]

[Compounds on the reference map, across all species]
Notch intracellular domain

[Related pathways]
* MAPK signaling pathway
